IMP biosynthesis via de novo pathway in Noviherbaspirillum sedimenti

Class: Purine metabolism. Proteins placed by automatic annotation (unreviewed entries).

Sub-pathway: IMP from 5-formamido-1-(5-phospho-D-ribosyl)imidazole-4-carboxamide
Step 1 of 1: IMP cyclohydrolase (EC 3.5.4.10); phosphoribosylaminoimidazolecarboxamide formyltransferase (EC 2.1.2.3). Genes: purH (D3878_12090, A0A3A3G1A8)
  IMP + H2O = 5-formamido-1-(5-phospho-D-ribosyl)imidazole-4-carboxamide [RHEA:18445]
  (6R)-10-formyltetrahydrofolate + 5-amino-1-(5-phospho-beta-D-ribosyl)imidazole-4-carboxamide = 5-formamido-1-(5-phospho-D-ribosyl)imidazole-4-carboxamide + (6S)-5,6,7,8-tetrahydrofolate [RHEA:22192]

Sub-pathway: N(1)-(5-phospho-D-ribosyl)glycinamide from 5-phospho-alpha-D-ribose 1-diphosphate
Step 1 of 2: amidophosphoribosyltransferase (EC 2.4.2.14). Genes: purF (D3878_03480, A0A3A3FX24)
  5-phospho-beta-D-ribosylamine + L-glutamate + diphosphate = 5-phospho-alpha-D-ribose 1-diphosphate + L-glutamine + H2O [RHEA:14905]
Step 2 of 2: phosphoribosylamine--glycine ligase (EC 6.3.4.13). Genes: purD (D3878_10815, A0A3A3G5F7)
  5-phospho-beta-D-ribosylamine + glycine + ATP = N(1)-(5-phospho-beta-D-ribosyl)glycinamide + ADP + phosphate + H(+) [RHEA:17453]

Sub-pathway: N(2)-formyl-N(1)-(5-phospho-D-ribosyl)glycinamide from N(1)-(5-phospho-D-ribosyl)glycinamide (10-formyl THF route)
Step 1 of 1: phosphoribosylglycinamide formyltransferase 1 (EC 2.1.2.2). Genes: purN (D3878_09715, A0A3A3GBZ6)
  N(1)-(5-phospho-beta-D-ribosyl)glycinamide + (6R)-10-formyltetrahydrofolate = N(2)-formyl-N(1)-(5-phospho-beta-D-ribosyl)glycinamide + (6S)-5,6,7,8-tetrahydrofolate + H(+) [RHEA:15053]

Sub-pathway: N(2)-formyl-N(1)-(5-phospho-D-ribosyl)glycinamide from N(1)-(5-phospho-D-ribosyl)glycinamide (formate route)
Step 1 of 1: phosphoribosylglycinamide formyltransferase 2 (EC 6.3.1.21). Genes: purT (D3878_04285, A0A3A3FZ34)
  N(1)-(5-phospho-beta-D-ribosyl)glycinamide + formate + ATP = N(2)-formyl-N(1)-(5-phospho-beta-D-ribosyl)glycinamide + ADP + phosphate + H(+) [RHEA:24829]

Sub-pathway: 5-amino-1-(5-phospho-D-ribosyl)imidazole from N(2)-formyl-N(1)-(5-phospho-D-ribosyl)glycinamide
Step 1 of 2: phosphoribosylformylglycinamidine synthase (EC 6.3.5.3). Genes: purL (D3878_05485, A0A3A3FY33)
  N(2)-formyl-N(1)-(5-phospho-beta-D-ribosyl)glycinamide + L-glutamine + ATP + H2O = 2-formamido-N(1)-(5-O-phospho-beta-D-ribosyl)acetamidine + L-glutamate + ADP + phosphate + H(+) [RHEA:17129]
Step 2 of 2: phosphoribosylformylglycinamidine cyclo-ligase (EC 6.3.3.1). Genes: purM (D3878_21345, A0A3A3GAM4)
  2-formamido-N(1)-(5-O-phospho-beta-D-ribosyl)acetamidine + ATP = 5-amino-1-(5-phospho-beta-D-ribosyl)imidazole + ADP + phosphate + H(+) [RHEA:23032]

Sub-pathway: 5-amino-1-(5-phospho-D-ribosyl)imidazole-4-carboxylate from 5-amino-1-(5-phospho-D-ribosyl)imidazole (N5-CAIR route)
Step 1 of 2: 5-(carboxyamino)imidazole ribonucleotide synthase (EC 6.3.4.18). Genes: purK (D3878_21485, A0A3A3G7Q1)
  5-amino-1-(5-phospho-beta-D-ribosyl)imidazole + hydrogencarbonate + ATP = 5-carboxyamino-1-(5-phospho-D-ribosyl)imidazole + ADP + phosphate + 2 H(+) [RHEA:19317]
Step 2 of 2: 5-(carboxyamino)imidazole ribonucleotide mutase (EC 5.4.99.18). Genes: purE (D3878_21480, A0A3A3G5P9)
  5-carboxyamino-1-(5-phospho-D-ribosyl)imidazole + H(+) = 5-amino-1-(5-phospho-D-ribosyl)imidazole-4-carboxylate [RHEA:13193]

Sub-pathway: 5-amino-1-(5-phospho-D-ribosyl)imidazole-4-carboxamide from 5-amino-1-(5-phospho-D-ribosyl)imidazole-4-carboxylate
Step 1 of 2: phosphoribosylaminoimidazolesuccinocarboxamide synthase (EC 6.3.2.6). Genes: purC (D3878_21475, A0A3A3G9Z9)
  5-amino-1-(5-phospho-D-ribosyl)imidazole-4-carboxylate + L-aspartate + ATP = (2S)-2-[5-amino-1-(5-phospho-beta-D-ribosyl)imidazole-4-carboxamido]succinate + ADP + phosphate + 2 H(+) [RHEA:22628]
Step 2 of 2: adenylosuccinate lyase (EC 4.3.2.2). Genes: D3878_11735 (A0A3A3G3C2)
  (2S)-2-[5-amino-1-(5-phospho-beta-D-ribosyl)imidazole-4-carboxamido]succinate = 5-amino-1-(5-phospho-beta-D-ribosyl)imidazole-4-carboxamide + fumarate [RHEA:23920]
  N(6)-(1,2-dicarboxyethyl)-AMP = fumarate + AMP [RHEA:16853]

Sub-pathway: formate from 10-formyl-5,6,7,8-tetrahydrofolate
Step 1 of 1: formyltetrahydrofolate deformylase (EC 3.5.1.10). Genes: purU (D3878_02095, A0A3A3FYT4)
  (6R)-10-formyltetrahydrofolate + H2O = (6S)-5,6,7,8-tetrahydrofolate + formate + H(+) [RHEA:19833]
